Glycolysis in Alloprevotella tannerae ATCC 51259

Class: Carbohydrate degradation. Proteins placed by automatic annotation (unreviewed entries).

Sub-pathway: D-glyceraldehyde 3-phosphate and glycerone phosphate from D-glucose
Step 2 of 4: glucose-6-phosphate isomerase (EC 5.3.1.9). Genes: pgi (GCWU000325_00796, C9LF15)
  alpha-D-glucose 6-phosphate = beta-D-fructose 6-phosphate [RHEA:11816]
Step 3 of 4: diphosphate--fructose-6-phosphate 1-phosphotransferase (EC 2.7.1.90). Genes: pfp (GCWU000325_01746, C9LHH4)
  beta-D-fructose 6-phosphate + diphosphate = beta-D-fructose 1,6-bisphosphate + phosphate + H(+) [RHEA:13613]
Step 3 of 4: 6-phosphofructokinase (EC 2.7.1.11). Genes: pfkA (GCWU000325_00291, C9LDL9)
  beta-D-fructose 6-phosphate + ATP = beta-D-fructose 1,6-bisphosphate + ADP + H(+) [RHEA:16109]

Sub-pathway: D-glyceraldehyde 3-phosphate from glycerone phosphate
Step 1 of 1: triose-phosphate isomerase (EC 5.3.1.1). Genes: tpiA (GCWU000325_00285, C9LDL4)
  D-glyceraldehyde 3-phosphate = dihydroxyacetone phosphate [RHEA:18585]

Sub-pathway: pyruvate from D-glyceraldehyde 3-phosphate
Step 2 of 5: phosphoglycerate kinase (EC 2.7.2.3). Genes: pgk (GCWU000325_01409, C9LGR3)
  (2R)-3-phosphoglycerate + ATP = (2R)-3-phospho-glyceroyl phosphate + ADP [RHEA:14801]
Step 3 of 5: phosphoglycerate mutase (2,3-diphosphoglycerate-dependent) (EC 5.4.2.11); phosphoglycerate mutase (2,3-diphosphoglycerate-independent) (EC 5.4.2.12). Genes: gpmI (GCWU000325_02108, C9LIP9)
  (2R)-2-phosphoglycerate = (2R)-3-phosphoglycerate [RHEA:15901]
Step 4 of 5: phosphopyruvate hydratase (EC 4.2.1.11). Genes: eno (GCWU000325_01158, C9LG18)
  (2R)-2-phosphoglycerate = phosphoenolpyruvate + H2O [RHEA:10164]
Step 5 of 5: pyruvate kinase (EC 2.7.1.40). Genes: pyk (GCWU000325_02386, C9LJH4)
  pyruvate + ATP = phosphoenolpyruvate + ADP + H(+) [RHEA:18157]
